diacylglycerol and triacylglycerol biosynthesis in Hapterophycus canaliculatus
Subsystem of phaeogem Hapterophycus canaliculatus MALE, a genome-scale metabolic model of Hapterophycus canaliculatus. It holds 6 reactions and 80 genes.

1. stearoyl-glycerol-3-phosphate O-acyltransferase
   an acyl-CoA + sn-glycerol 3-phosphate -> a 2-lysophosphatidate + CoA  (cytosol)
   Genes: (H_canaliculatus_M_contigs9668_1_1) or (H_canaliculatus_M_contigs10044_1_1) or (H_canaliculatus_M_contigs74285_1_1) or (H_canaliculatus_M_contigs24051_1_1) or (H_canaliculatus_M_contigs48445_1_1) or (H_canaliculatus_M_contigs394_6_1) or (H_canaliculatus_M_contigs62616_1_1) or (H_canaliculatus_M_contigs17549_1_2) or (H_canaliculatus_M_contigs23545_1_1) or (H_canaliculatus_M_contigs10650_2_1 and H_canaliculatus_M_contigs39309_1_1) or (H_canaliculatus_M_contigs30470_1_1) or (H_canaliculatus_M_contigs17549_1_2 and H_canaliculatus_M_contigs58986_1_2) or (H_canaliculatus_M_contigs72977_1_1) or (H_canaliculatus_M_contigs63108_1_1 and H_canaliculatus_M_contigs54613_2_1) or (H_canaliculatus_M_contigs19580_1_1) or (H_canaliculatus_M_contigs58986_1_2) or (H_canaliculatus_M_contigs5346_4_1)

2. 1-acyl-sn-glycero-3-phosphate acyltransferase
   an acyl-CoA + a 2-lysophosphatidate -> a phosphatidate + CoA  (cytosol)
   Genes: (H_canaliculatus_M_contigs65768_2_1) or (H_canaliculatus_M_contigs28091_1_1 and H_canaliculatus_M_contigs22038_1_1) or (H_canaliculatus_M_contigs45573_1_1) or (H_canaliculatus_M_contigs62473_1_1 and H_canaliculatus_M_contigs52564_1_1) or (H_canaliculatus_M_contigs5706_1_1) or (H_canaliculatus_M_contigs5686_2_1) or (H_canaliculatus_M_contigs2321_1_1) or (H_canaliculatus_M_contigs23290_1_1) or (H_canaliculatus_M_contigs34626_1_1) or (H_canaliculatus_M_contigs21865_1_1) or (H_canaliculatus_M_contigs26706_1_1) or (H_canaliculatus_M_contigs36740_1_1) or (H_canaliculatus_M_contigs22753_1_1 and H_canaliculatus_M_contigs23290_1_1) or (H_canaliculatus_M_contigs6113_1_1 and H_canaliculatus_M_contigs45573_1_1) or (H_canaliculatus_M_contigs21311_1_1) or (H_canaliculatus_M_contigs14389_1_1) or (H_canaliculatus_M_contigs5706_1_1 and H_canaliculatus_M_contigs21311_1_1) or (H_canaliculatus_M_contigs17617_1_1) or (H_canaliculatus_M_contigs6113_1_1) or (H_canaliculatus_M_contigs25181_1_1) or (H_canaliculatus_M_contigs57679_1_1) or (H_canaliculatus_M_contigs14389_1_1 and H_canaliculatus_M_contigs34626_1_1) or (H_canaliculatus_M_contigs22768_1_3) or (H_canaliculatus_M_contigs22753_1_1) or (H_canaliculatus_M_contigs26706_1_1 and H_canaliculatus_M_contigs29363_1_1) or (H_canaliculatus_M_contigs22038_1_1) or (H_canaliculatus_M_contigs28091_1_1 and H_canaliculatus_M_contigs52830_1_1 and H_canaliculatus_M_contigs22038_1_1 and H_canaliculatus_M_contigs44246_1_1) or (H_canaliculatus_M_contigs17617_1_1 and H_canaliculatus_M_contigs22768_1_3) or (H_canaliculatus_M_contigs21865_1_1 and H_canaliculatus_M_contigs37610_1_1) or (H_canaliculatus_M_contigs30108_2_1) or (H_canaliculatus_M_contigs28091_1_1) or (H_canaliculatus_M_contigs25181_1_1 and H_canaliculatus_M_contigs21171_1_1) or (H_canaliculatus_M_contigs44246_1_1) or (H_canaliculatus_M_contigs46365_2_1)

3. 3-sn-phosphatidate phosphohydrolase
   a phosphatidate + H2O -> a 1,2-diacyl-sn-glycerol + phosphate  (cytosol)
   Genes: (H_canaliculatus_M_contigs26064_1_1) or (H_canaliculatus_M_contigs1201_1_1) or (H_canaliculatus_M_contigs31793_1_1) or (H_canaliculatus_M_contigs4878_1_1) or (H_canaliculatus_M_contigs73560_1_1) or (H_canaliculatus_M_contigs61427_1_1) or (H_canaliculatus_M_contigs61427_1_1 and H_canaliculatus_M_contigs59459_1_1)

4. diacylglycerol O-acyltransferase
   an acyl-CoA + a 1,2-diacyl-sn-glycerol -> a triacyl-sn-glycerol + CoA  (cytosol)
   Genes: (H_canaliculatus_M_contigs293_3_1) or (H_canaliculatus_M_contigs22621_1_1) or (H_canaliculatus_M_contigs17643_1_1) or (H_canaliculatus_M_contigs8654_1_1) or (H_canaliculatus_M_contigs71781_1_1) or (H_canaliculatus_M_contigs77311_1_1 and H_canaliculatus_M_contigs22246_1_1) or (H_canaliculatus_M_contigs17643_1_1 and H_canaliculatus_M_contigs26388_1_1 and H_canaliculatus_M_contigs22621_1_1) or (H_canaliculatus_M_contigs8654_1_1 and H_canaliculatus_M_contigs5751_1_1) or (H_canaliculatus_M_contigs5751_1_1) or (H_canaliculatus_M_contigs26388_1_1) or (H_canaliculatus_M_contigs18010_1_1) or (H_canaliculatus_M_contigs708_1_1) or (H_canaliculatus_M_contigs22246_1_1) or (H_canaliculatus_M_contigs10296_1_2) or (H_canaliculatus_M_contigs5625_1_1) or (H_canaliculatus_M_contigs41316_1_1) or (H_canaliculatus_M_contigs30421_1_1) or (H_canaliculatus_M_contigs21324_1_1)

5. diacylglycerol kinase (CTP dependent)
   CTP + a 1,2-diacyl-sn-glycerol -> CDP + a phosphatidate + H+  (cytosol)
   Genes: (H_canaliculatus_M_contigs1027_1_1) or (H_canaliculatus_M_contigs18422_1_1)

6. RXN-1641
   a phosphatidylcholine + a 1,2-diacyl-sn-glycerol -> a triacyl-sn-glycerol + a 2-lysophosphatidylcholine  (cytosol)
   Genes: (H_canaliculatus_M_contigs3821_1_6) or (H_canaliculatus_M_contigs61110_1_1 and H_canaliculatus_M_contigs41371_1_1) or (H_canaliculatus_M_contigs58265_1_1) or (H_canaliculatus_M_contigs9880_1_1) or (H_canaliculatus_M_contigs13466_1_1) or (H_canaliculatus_M_contigs40693_1_1) or (H_canaliculatus_M_contigs52825_1_1)

Genes: H_canaliculatus_M_contigs293_3_1, H_canaliculatus_M_contigs22621_1_1, H_canaliculatus_M_contigs17643_1_1, H_canaliculatus_M_contigs8654_1_1, H_canaliculatus_M_contigs71781_1_1, H_canaliculatus_M_contigs77311_1_1, H_canaliculatus_M_contigs22246_1_1, H_canaliculatus_M_contigs26388_1_1, H_canaliculatus_M_contigs5751_1_1, H_canaliculatus_M_contigs18010_1_1, H_canaliculatus_M_contigs708_1_1, H_canaliculatus_M_contigs10296_1_2, H_canaliculatus_M_contigs5625_1_1, H_canaliculatus_M_contigs41316_1_1, H_canaliculatus_M_contigs30421_1_1, H_canaliculatus_M_contigs21324_1_1, H_canaliculatus_M_contigs26064_1_1, H_canaliculatus_M_contigs1201_1_1, H_canaliculatus_M_contigs31793_1_1, H_canaliculatus_M_contigs4878_1_1, H_canaliculatus_M_contigs73560_1_1, H_canaliculatus_M_contigs61427_1_1, H_canaliculatus_M_contigs59459_1_1, H_canaliculatus_M_contigs1027_1_1, H_canaliculatus_M_contigs18422_1_1, H_canaliculatus_M_contigs9668_1_1, H_canaliculatus_M_contigs10044_1_1, H_canaliculatus_M_contigs74285_1_1, H_canaliculatus_M_contigs24051_1_1, H_canaliculatus_M_contigs48445_1_1, H_canaliculatus_M_contigs394_6_1, H_canaliculatus_M_contigs62616_1_1, H_canaliculatus_M_contigs17549_1_2, H_canaliculatus_M_contigs23545_1_1, H_canaliculatus_M_contigs10650_2_1, H_canaliculatus_M_contigs39309_1_1, H_canaliculatus_M_contigs30470_1_1, H_canaliculatus_M_contigs58986_1_2, H_canaliculatus_M_contigs72977_1_1, H_canaliculatus_M_contigs63108_1_1, H_canaliculatus_M_contigs54613_2_1, H_canaliculatus_M_contigs19580_1_1, H_canaliculatus_M_contigs5346_4_1, H_canaliculatus_M_contigs65768_2_1, H_canaliculatus_M_contigs28091_1_1, H_canaliculatus_M_contigs22038_1_1, H_canaliculatus_M_contigs45573_1_1, H_canaliculatus_M_contigs62473_1_1, H_canaliculatus_M_contigs52564_1_1, H_canaliculatus_M_contigs5706_1_1, H_canaliculatus_M_contigs5686_2_1, H_canaliculatus_M_contigs2321_1_1, H_canaliculatus_M_contigs23290_1_1, H_canaliculatus_M_contigs34626_1_1, H_canaliculatus_M_contigs21865_1_1, H_canaliculatus_M_contigs26706_1_1, H_canaliculatus_M_contigs36740_1_1, H_canaliculatus_M_contigs22753_1_1, H_canaliculatus_M_contigs6113_1_1, H_canaliculatus_M_contigs21311_1_1, H_canaliculatus_M_contigs14389_1_1, H_canaliculatus_M_contigs17617_1_1, H_canaliculatus_M_contigs25181_1_1, H_canaliculatus_M_contigs57679_1_1, H_canaliculatus_M_contigs22768_1_3, H_canaliculatus_M_contigs29363_1_1, H_canaliculatus_M_contigs52830_1_1, H_canaliculatus_M_contigs44246_1_1, H_canaliculatus_M_contigs37610_1_1, H_canaliculatus_M_contigs30108_2_1, H_canaliculatus_M_contigs21171_1_1, H_canaliculatus_M_contigs46365_2_1, H_canaliculatus_M_contigs3821_1_6, H_canaliculatus_M_contigs61110_1_1, H_canaliculatus_M_contigs41371_1_1, H_canaliculatus_M_contigs58265_1_1, H_canaliculatus_M_contigs9880_1_1, H_canaliculatus_M_contigs13466_1_1, H_canaliculatus_M_contigs40693_1_1, H_canaliculatus_M_contigs52825_1_1